A KEGG organism pathway
Organism: Ceratitis capitata (Mediterranean fruit fly) (Eukaryotes > Animals > Insects > Diptera)
Derived from the reference map by orthology, which does not show that the pathway is active here.
Only part of this genome's gene assignments is listed here.

Reaction sequence 1:
1) Acetyl-CoA <=> Acetoacetyl-CoA. 2 Acetyl-CoA <=> CoA + Acetoacetyl-CoA (R00238, EC 2.3.1.9). Catalysed by acetyl-CoA C-acetyltransferase: Acat2 (101451324), 101454807, Acat1 (101456623).
2) Acetoacetyl-CoA + Acetyl-CoA => (S)-3-Hydroxy-3-methylglutaryl-CoA. (S)-3-Hydroxy-3-methylglutaryl-CoA + CoA <=> Acetyl-CoA + H2O + Acetoacetyl-CoA (R01978, EC 2.3.3.10). Catalysed by hydroxymethylglutaryl-CoA synthase: 101452912.
3) (S)-3-Hydroxy-3-methylglutaryl-CoA => (R)-Mevalonate. (R)-Mevalonate + CoA + 2 NADP+ <=> (S)-3-Hydroxy-3-methylglutaryl-CoA + 2 NADPH + 2 H+ (R02082, EC 1.1.1.34). Catalysed by hydroxymethylglutaryl-CoA reductase (NADPH): Hmgcr (101460833).
4) (R)-Mevalonate => (R)-5-Phosphomevalonate. ATP + (R)-Mevalonate <=> ADP + (R)-5-Phosphomevalonate (R02245, EC 2.7.1.36). Catalysed by mevalonate kinase: 101450160.
5) (R)-5-Phosphomevalonate => (R)-5-Diphosphomevalonate. ATP + (R)-5-Phosphomevalonate <=> ADP + (R)-5-Diphosphomevalonate (R03245, EC 2.7.4.2). Catalysed by phosphomevalonate kinase: 101457845.
6) (R)-5-Diphosphomevalonate => Isopentenyl diphosphate. ATP + (R)-5-Diphosphomevalonate <=> ADP + Orthophosphate + Isopentenyl diphosphate + CO2 (R01121, EC 4.1.1.33). Catalysed by diphosphomevalonate decarboxylase: Mvd (101451605).
7) Isopentenyl diphosphate <=> Dimethylallyl diphosphate (R01123, EC 5.3.3.2). Catalysed by isopentenyl-diphosphate Delta-isomerase: Idi (101449654).

Reaction sequence 2:
1) Dimethylallyl diphosphate + Isopentenyl diphosphate => Geranyl diphosphate. Dimethylallyl diphosphate + Isopentenyl diphosphate <=> Diphosphate + Geranyl diphosphate (R01658, EC 2.5.1.1). Catalysed by farnesyl diphosphate synthase: 101449750, 101449928, 101450114, 101451195, 101451382, 110117780; geranylgeranyl diphosphate synthase, type III: qm (101454145).
2) Geranyl diphosphate + Isopentenyl diphosphate => trans,trans-Farnesyl diphosphate. Geranyl diphosphate + Isopentenyl diphosphate <=> Diphosphate + trans,trans-Farnesyl diphosphate (R02003, EC 2.5.1.10). Catalysed by farnesyl diphosphate synthase: 101449750, 101449928, 101450114, 101451195, 101451382, 110117780; geranylgeranyl diphosphate synthase, type III: qm.
3) trans,trans-Farnesyl diphosphate + Isopentenyl diphosphate => Geranylgeranyl diphosphate. trans,trans-Farnesyl diphosphate + Isopentenyl diphosphate <=> Diphosphate + Geranylgeranyl diphosphate (R02061, EC 2.5.1.29). Catalysed by geranylgeranyl diphosphate synthase, type III: qm.

Further reactions:
- trans,trans-Farnesyl diphosphate => ditrans,polycis-Polyprenyl diphosphate. trans,trans-Farnesyl diphosphate + n Isopentenyl diphosphate <=> ditrans,polycis-Polyprenyl diphosphate + n Diphosphate (R05556, EC 2.5.1.87). Catalysed by ditrans,polycis-polyprenyl diphosphate synthase: Dhdds (101451117); dehydrodolichyl diphosphate syntase complex subunit NUS1: Tango14 (101462737).
- (2E,6E)-Farnesol <=> 2-trans,6-trans-Farnesal. (2E,6E)-Farnesol + NADP+ <=> 2-trans,6-trans-Farnesal + NADPH + H+ (R03264, EC 1.1.1.216). Catalysed by NADP+-dependent farnesol dehydrogenase: 101450231, 101455267, 101455328, 101455434, 101455664, 101456025, 101458801, 101461177, 101461357, 105664453.
- trans,trans-Farnesyl diphosphate => all-trans-Decaprenyl diphosphate. trans,trans-Farnesyl diphosphate + 7 Isopentenyl diphosphate <=> all-trans-Decaprenyl diphosphate + 7 Diphosphate (R09249, EC 2.5.1.91). Catalysed by decaprenyl-diphosphate synthase subunit 1: qless (101452088); decaprenyl-diphosphate synthase subunit 2: Pdss2 (101462931).
- trans,trans-Farnesyl diphosphate => S-Farnesyl protein. trans,trans-Farnesyl diphosphate + Protein-cysteine <=> S-Farnesyl protein + Diphosphate (R09844, EC 2.5.1.58). Catalysed by protein farnesyltransferase subunit beta: Fntb (101463210); protein farnesyltransferase/geranylgeranyltransferase type-1 subunit alpha: Fnta (101454406).
- S-Farnesyl protein => Protein C-terminal S-farnesyl-L-cysteine. S-Farnesyl protein + H2O <=> Protein C-terminal S-farnesyl-L-cysteine + Peptide (R09845, EC 3.4.24.84). Catalysed by STE24 endopeptidase: 101460466; intramembrane prenyl-peptidase: Sras (101453819).
- Protein C-terminal S-farnesyl-L-cysteine => Protein C-terminal S-farnesyl-L-cysteine methyl ester. S-Adenosyl-L-methionine + Protein C-terminal S-farnesyl-L-cysteine <=> S-Adenosyl-L-homocysteine + Protein C-terminal S-farnesyl-L-cysteine methyl ester (R04496, EC 2.1.1.100). Catalysed by protein-S-isoprenylcysteine O-methyltransferase: ste14 (101450435).

The pathway described above: Terpenoid backbone biosynthesis - Ceratitis capitata (Mediterranean fruit fly)
KEGG pathway ccat00900
Class: Metabolism > Metabolism of terpenoids and polyketides

Terpenoids, also known as isoprenoids, are a large class of natural products consisting of isoprene (C5) units. There are two biosynthetic pathways, the mevalonate pathway and the non-mevalonate pathway or the MEP/DOXP pathway, for the terpenoid building blocks: isopentenyl diphosphate (IPP) and dimethylallyl diphosphate (DMAPP). The action of prenyltransferases then generates higher-order building blocks: geranyl diphosphate (GPP), farsenyl diphosphate (FPP), and geranylgeranyl diphosphate (GGPP), which are the precursors of monoterpenoids (C10), sesquiterpenoids (C15), and diterpenoids (C20), respectively. Condensation of these building blocks gives rise to the precursors of sterols (C30) and carotenoids (C40). The MEP/DOXP pathway is absent in higher animals and fungi, but in green plants the MEP/DOXP and mevalonate pathways co-exist in separate cellular compartments. The MEP/DOXP pathway, operating in the plastids, is responsible for the formation of essential oil monoterpenes and linalyl acetate, some sesquiterpenes, diterpenes, and carotenoids and phytol. The mevalonate pathway, operating in the cytosol, gives rise to triterpenes, sterols, and most sesquiterpenes.

Modules complete in this genome:
- C10-C20 isoprenoid biosynthesis, non-plant eukaryotes (M00367)
- C5 isoprenoid biosynthesis, mevalonate pathway (M00095)
